UMP biosynthesis via de novo pathway in Janthinobacterium tructae

Class: Pyrimidine metabolism. Proteins placed by automatic annotation (unreviewed entries).

Sub-pathway: (S)-dihydroorotate from bicarbonate
Step 1 of 3: carbamoyl-phosphate synthase (glutamine-hydrolyzing) (EC 6.3.5.5); glutaminase (EC 3.5.1.2). Genes: carA (FJQ89_01030, A0A4Y6R854)
  hydrogencarbonate + L-glutamine + 2 ATP + H2O = carbamoyl phosphate + L-glutamate + 2 ADP + phosphate + 2 H(+) [RHEA:18633]
  L-glutamine + H2O = L-glutamate + NH4(+) [RHEA:15889]
Step 1 of 3: carbamoyl-phosphate synthase (glutamine-hydrolyzing) (EC 6.3.5.5); carbamoyl-phosphate synthase (ammonia) (EC 6.3.4.16). Genes: carB (FJQ89_01035, A0A4Y6R867)
  hydrogencarbonate + L-glutamine + 2 ATP + H2O = carbamoyl phosphate + L-glutamate + 2 ADP + phosphate + 2 H(+) [RHEA:18633]
  hydrogencarbonate + NH4(+) + 2 ATP = carbamoyl phosphate + 2 ADP + phosphate + 2 H(+) [RHEA:18029]
Step 2 of 3: aspartate carbamoyltransferase (EC 2.1.3.2). Genes: pyrB (FJQ89_14540, A0A4Y6RGB9)
  carbamoyl phosphate + L-aspartate = N-carbamoyl-L-aspartate + phosphate + H(+) [RHEA:20013]
Step 3 of 3: dihydroorotase (EC 3.5.2.3). Genes: pyrC (FJQ89_16835, A0A4Y6RH36)
  (S)-dihydroorotate + H2O = N-carbamoyl-L-aspartate + H(+) [RHEA:24296]

Sub-pathway: orotate from (S)-dihydroorotate (quinone route)
Step 1 of 1: dihydroorotate dehydrogenase (quinone) (EC 1.3.5.2). Genes: pyrD (FJQ89_12985, A0A4Y6RFK4)
  (S)-dihydroorotate + a quinone = orotate + a quinol [RHEA:30187]

Sub-pathway: UMP from orotate
Step 1 of 2: orotate phosphoribosyltransferase (EC 2.4.2.10). Genes: pyrE (FJQ89_21725, A0A4Y6RIH2)
  orotidine 5'-phosphate + diphosphate = orotate + 5-phospho-alpha-D-ribose 1-diphosphate [RHEA:10380]
Step 2 of 2: orotidine-5'-phosphate decarboxylase (EC 4.1.1.23). Genes: pyrF (FJQ89_23980, A0A4Y6RL27)
  orotidine 5'-phosphate + H(+) = UMP + CO2 [RHEA:11596]
